Ribosome biogenesis in eukaryotes - Methanolobus psychrophilus
KEGG pathway mpy03008
Organism: Methanolobus psychrophilus (Prokaryotes > Archaea > Methanobacteriota > Methanolobus)
Derived from the reference map by orthology, which does not show that the pathway is active here.
Class: Genetic Information Processing > Translation

## Genes
- Mpsy_1936: rRNA biogenesis protein Nop56/Nop58 [K14564]
- Mpsy_1138: ribonuclease P protein component 1 [K03538; EC 3.1.26.5]
- Mpsy_2725: ribonuclease P [K03537; EC 3.1.26.5]
- Mpsy_2724: Ribonuclease P [K03539; EC 3.1.26.5]
- Mpsy_1623: GTP-binding protein [K06943]
- Mpsy_2885: hypothetical protein [K07562]
- Mpsy_0492: translation initiation factor IF-6 [K03264]
- Mpsy_2727: putative RNA-associated protein [K14574]
- Mpsy_2045: hypothetical protein [K18532; EC 2.7.4.3]
- Mpsy_1474: protein of unknown function RIO1 [K07178; EC 2.7.11.1]
- Mpsy_0857: Serine/threonine protein kinase [K07179; EC 2.7.11.1]
